preQ0 biosynthesis in Minicystis rosea
Subsystem of Minicystis-rosea (paromita98/RECONSTRUCTION-OF-GENOME-SCALE-METABOLIC-MODEL), a genome-scale metabolic model of Minicystis rosea. It holds 5 reactions.

- H2O + GTP → 2 H+ + Formate + 7,8-Dihydroneopterin 3'-triphosphate in the cytosol. GTP 7,8-8,9-dihydrolase (EC 3.5.4.16), no gene assigned. KEGG R00424; MetaNetX MNXR100453.
- H2O + Formamidopyrimidine nucleoside triphosphate ⇌ H+ + Formate + 2,5-Diaminopyrimidine nucleoside triphosphate in the cytosol. formamidopyrimidine nucleoside triphosphate amidohydrolase (EC 3.5.4.16), no gene assigned. MetaNetX MNXR105382.
- 2,5-Diaminopyrimidine nucleoside triphosphate ⇌ 2,5-Diamino-6-(5'-triphosphoryl-3',4'-trihydroxy-2'-oxopentyl)- amino-4-oxopyrimidine in the cytosol. 2,5-Diaminopyrimidine nucleoside triphosphate mutase (EC 3.5.4.16), no gene assigned. KEGG R05048; MetaNetX MNXR105383.
- 2,5-Diamino-6-(5'-triphosphoryl-3',4'-trihydroxy-2'-oxopentyl)- amino-4-oxopyrimidine → H2O + 7,8-Dihydroneopterin 3'-triphosphate in the cytosol. 2-Amino-4-hydroxy-6-(erythro-1,2,3-trihydroxypropyl) dihydropteridine triphosphate hydrolase (EC 3.5.4.16), no gene assigned. KEGG R04639; MetaNetX MNXR105370.
- H2O + GTP → H+ + Formamidopyrimidine nucleoside triphosphate in the cytosol. GTP 8,9-hydrolase (EC 3.5.4.16), no gene assigned. MetaNetX MNXR105308.